L-arginine biosynthesis in Deinococcus deserti VCD115

Class: Amino-acid biosynthesis. Proteins placed by automatic annotation (unreviewed entries).

Sub-pathway: N(2)-acetyl-L-ornithine from L-glutamate
Step 1 of 4: amino-acid N-acetyltransferase (EC 2.3.1.1); glutamate N-acetyltransferase (EC 2.3.1.35). Genes: argJ (Deide_10200, C1CUN5)
  L-glutamate + acetyl-CoA = N-acetyl-L-glutamate + CoA + H(+) [RHEA:24292]
  N(2)-acetyl-L-ornithine + L-glutamate = N-acetyl-L-glutamate + L-ornithine [RHEA:15349]
Step 2 of 4: acetylglutamate kinase (EC 2.7.2.8). Genes: argB (Deide_02920, C1CZ72)
  N-acetyl-L-glutamate + ATP = N-acetyl-L-glutamyl 5-phosphate + ADP [RHEA:14629]

Sub-pathway: carbamoyl phosphate from bicarbonate
Step 1 of 1: carbamoyl-phosphate synthase (glutamine-hydrolyzing) (EC 6.3.5.5). Genes: carA (Deide_00810, C1CXS5)
  hydrogencarbonate + L-glutamine + 2 ATP + H2O = carbamoyl phosphate + L-glutamate + 2 ADP + phosphate + 2 H(+) [RHEA:18633]
  L-glutamine + H2O = L-glutamate + NH4(+) [RHEA:15889]

Not placed at a step:
Other members. Genes: Deide_1p00670 (C1D231)
